# Photosynthesis - antenna proteins - Populus trichocarpa (black cottonwood)
KEGG pathway pop00196
Organism: Populus trichocarpa (black cottonwood) (Eukaryotes > Plants > Eudicots > Willow family)
Projected from a reference pathway through KEGG orthologs, so not all of it need apply to this organism.
Class: Metabolism > Energy metabolism

The chlorophyll-binding subunits of photosystems I and II are internal antenna light-harvesting proteins of oxygenic photosynthesis. The antenna proteins that exist in phycobilisomes in cyanobacteria and light-harvesting chlorophyll protein complexes in green plants act as peripheral antenna systems, enabling more efficient absorption of light energy.

Genes
112325791: light-harvesting complex II chlorophyll a/b binding protein 5 [K08916]
18095653: light-harvesting complex II chlorophyll a/b binding protein 3 [K08914]
18100311: light-harvesting complex I chlorophyll a/b binding protein 2 [K08908]
18104896: light-harvesting complex I chlorophyll a/b binding protein 5 [K08911]
18105790: light-harvesting complex I chlorophyll a/b binding protein 4 [K08910]
7455996: light-harvesting complex II chlorophyll a/b binding protein 2 [K08913]
7457192: light-harvesting complex II chlorophyll a/b binding protein 7 [K14172]
7457873: light-harvesting complex I chlorophyll a/b binding protein 1 [K08907]
7458654: light-harvesting complex I chlorophyll a/b binding protein 1 [K08907]
7466067: light-harvesting complex II chlorophyll a/b binding protein 4 [K08915]
7469352: light-harvesting complex I chlorophyll a/b binding protein 3 [K08909]
7471832: light-harvesting complex II chlorophyll a/b binding protein 1 [K08912]
7473011: light-harvesting complex II chlorophyll a/b binding protein 6 [K08917]
7480776: light-harvesting complex II chlorophyll a/b binding protein 6 [K08917]
7481433: light-harvesting complex II chlorophyll a/b binding protein 1 [K08912]
7482788: light-harvesting complex I chlorophyll a/b binding protein 2 [K08908]
7487313: light-harvesting complex II chlorophyll a/b binding protein 4 [K08915]
7488015: light-harvesting complex II chlorophyll a/b binding protein 4 [K08915]
7489858: light-harvesting complex II chlorophyll a/b binding protein 2 [K08913]
7493970: light-harvesting complex II chlorophyll a/b binding protein 1 [K08912]
7493971: light-harvesting complex II chlorophyll a/b binding protein 1 [K08912]

Related pathways
Photosynthesis
